Pathway: Arginine biosynthesis - Francisella frigiditurris
KEGG pathway frc00220
Organism: Francisella frigiditurris (Prokaryotes > Bacteria > other Gammaproteobacteria > Francisella)
Projected from a reference pathway through KEGG orthologs, so not all of it need apply to this organism.
Class: Metabolism > Amino acid metabolism

Arginine biosynthesis, ornithine => arginine (module M00844, complete in this genome):
(1) Carbamoyl phosphate + L-Ornithine => L-Citrulline. Carbamoyl phosphate + L-Ornithine <=> Orthophosphate + L-Citrulline (R01398, EC 2.1.3.3). Catalysed by ornithine carbamoyltransferase: argF (KX01_1006).
(2) L-Citrulline + L-Aspartate => N-(L-Arginino)succinate. ATP + L-Citrulline + L-Aspartate <=> AMP + Diphosphate + N-(L-Arginino)succinate (R01954, EC 6.3.4.5). Catalysed by argininosuccinate synthase: argG (KX01_1488).
(3) N-(L-Arginino)succinate => L-Arginine + Fumarate. N-(L-Arginino)succinate <=> Fumarate + L-Arginine (R01086, EC 4.3.2.1). Catalysed by argininosuccinate lyase: argH (KX01_1489).

Ornithine-ammonia cycle (module M00978, partly present):
(1) Ammonia => L-Glutamine. ATP + L-Glutamate + Ammonia <=> ADP + Orthophosphate + L-Glutamine (R00253, EC 6.3.1.2). Catalysed by glutamine synthetase: glnA (KX01_638).
(2) L-Glutamine => Carbamoyl phosphate. 2 ATP + L-Glutamine + HCO3- + H2O <=> 2 ADP + Orthophosphate + L-Glutamate + Carbamoyl phosphate (R00575, EC 6.3.5.5). Catalysed by carbamoyl-phosphate synthase large subunit: carB (KX01_393); carbamoyl-phosphate synthase small subunit: carA (KX01_392).
(3) Carbamoyl phosphate => L-Citrulline. Reaction R01398 (argF), as in step 1 of module M00844.
(4) L-Citrulline => N-(L-Arginino)succinate. Reaction R01954 (argG), as in step 2 of module M00844.
(5) N-(L-Arginino)succinate => L-Arginine. Reaction R01086 (argH), as in step 3 of module M00844.
(6) L-Arginine => CO2 + Ammonia. Reaction R13308. No gene is listed for this step.

Ornithine biosynthesis, glutamate => ornithine (module M00028, partly present):
(1) L-Glutamate => N-Acetyl-L-glutamate. Acetyl-CoA + L-Glutamate <=> CoA + N-Acetyl-L-glutamate (R00259, EC 2.3.1.1). Catalysed by glutamate N-acetyltransferase / amino-acid N-acetyltransferase: argJ (KX01_1004).
(2) N-Acetyl-L-glutamate => N-Acetyl-L-glutamate 5-phosphate. ATP + N-Acetyl-L-glutamate <=> ADP + N-Acetyl-L-glutamate 5-phosphate (R02649, EC 2.7.2.8). Catalysed by acetylglutamate kinase: argB (KX01_1005).
(3) N-Acetyl-L-glutamate 5-phosphate => N-Acetyl-L-glutamate 5-semialdehyde. N-Acetyl-L-glutamate 5-semialdehyde + Orthophosphate + NADP+ <=> N-Acetyl-L-glutamate 5-phosphate + NADPH + H+ (R03443, EC 1.2.1.38). Catalysed by N-acetyl-gamma-glutamyl-phosphate reductase: argC (KX01_1003).
(4) N-Acetyl-L-glutamate 5-semialdehyde => N-Acetylornithine. Reaction R02283. No gene is listed for this step.
(5) N-Acetylornithine <=> L-Ornithine. N-Acetylornithine + L-Glutamate <=> L-Ornithine + N-Acetyl-L-glutamate (R02282, EC 2.3.1.35). Catalysed by glutamate N-acetyltransferase / amino-acid N-acetyltransferase: argJ.

Further reactions:
* L-Arginine => L-Ornithine + Urea. L-Arginine + H2O <=> L-Ornithine + Urea (R00551, EC 3.5.3.1). Catalysed by arginase: KX01_1778.
* L-Glutamate <=> Ammonia. L-Glutamate + NADP+ + H2O <=> 2-Oxoglutarate + Ammonia + NADPH + H+ (R00248, EC 1.4.1.4). Catalysed by glutamate dehydrogenase (NADP+): gdh (KX01_51).
* L-Glutamine => Ammonia. L-Glutamine + H2O <=> L-Glutamate + Ammonia (R00256, EC 3.5.1.2, 6.3.5.5). Catalysed by glutaminase: KX01_559; carbamoyl-phosphate synthase large subunit: carB; carbamoyl-phosphate synthase small subunit: carA.
* 2-Oxoglutarate => L-Glutamate. L-Aspartate + 2-Oxoglutarate <=> Oxaloacetate + L-Glutamate (R00355, EC 2.6.1.1). Catalysed by aspartate aminotransferase: KX01_1135, KX01_1629, KX01_50.

Modules complete in this genome:
* Arginine biosynthesis, ornithine => arginine (M00844)
